Amino acid metabolism > degradation > branched-chain amino acid > branched-chain alpha-keto acid dehydrogenase complex > E1 2-oxoisovalerate dehydrogenase subcomplex
Chondrus crispus, MapMan bin assignment (Mercator4 X4, Ensembl Plants 39)

Identifier: 4.2.7.2.1
Parent bin: Amino acid metabolism > degradation > branched-chain amino acid > branched-chain alpha-keto acid dehydrogenase complex
Child terms with annotated genes: Amino acid metabolism > degradation > branched-chain amino acid > branched-chain alpha-keto acid dehydrogenase complex > E1 2-oxoisovalerate dehydrogenase subcomplex > beta subunit (1)

Amino acid metabolism > degradation > branched-chain amino acid > branched-chain alpha-keto acid dehydrogenase complex > E1 2-oxoisovalerate dehydrogenase subcomplex > beta subunit (1):
CHC_T00008584001
